Cell Envelope Biosynthesis in Aliicoccus persicus IBRC M10081
Subsystem of EMBL GEMs Aliicoccus persicus IBRC M10081, a genome-scale metabolic model of Aliicoccus persicus IBRC M10081. It holds 56 reactions and 26 genes.
The model file names no subsystems; reactions are grouped by the subsystem or pathway that their identifiers have in BiGG, VMH, KEGG or MetaCyc, so a group may be only a fragment of its pathway.

1. 3-hydroxyacyl-[acyl-carrier-protein] dehydratase (n-C14:0), EC 4.2.1.59
   (R)-3-Hydroxytetradecanoyl-[acyl-carrier protein] => H2O + Trans-Tetradec-2-enoyl-[acyl-carrier protein]  (cytosol)

2. Enoyl-[acyl-carrier-protein] reductase (NADH) (n-C14:0), EC 2.3.1.-
   H+ + NADH + Trans-Tetradec-2-enoyl-[acyl-carrier protein] => Myristoyl-ACP (n-C14:0ACP) + NAD+  (cytosol)
   Genes: WP_091476035.1

3. 3-oxoacyl-[acyl-carrier-protein] reductase (n-C4:0), EC 1.1.1.100
   Acetoacetyl-ACP + H+ + NADPH <=> (3R)-3-Hydroxyacyl-[acyl-carrier protein] + NADP+  (cytosol)
   Genes: WP_091473010.1 or WP_091474215.1

4. 3-hydroxyacyl-[acyl-carrier-protein] dehydratase (n-C4:0), EC 4.2.1.58
   (3R)-3-Hydroxyacyl-[acyl-carrier protein] => But-2-enoyl-[acyl-carrier protein] + H2O  (cytosol)

5. Enoyl-[acyl-carrier-protein] reductase (NADH) (n-C4:0), EC 2.3.1.-
   But-2-enoyl-[acyl-carrier protein] + H+ + NADH => Butyryl-ACP (n-C4:0ACP) + NAD+  (cytosol)
   Genes: WP_091476035.1

6. 3-oxoacyl-[acyl-carrier-protein] synthase (n-C6:0), EC 2.3.1.86
   Butyryl-ACP (n-C4:0ACP) + H+ + Malonyl-[acyl-carrier protein] => 3-Oxohexanoyl-[acyl-carrier protein] + Acyl carrier protein + CO2  (cytosol)

7. 3-oxoacyl-[acyl-carrier-protein] reductase (n-C6:0), EC 2.3.1.86
   3-Oxohexanoyl-[acyl-carrier protein] + H+ + NADPH <=> (R)-3-Hydroxyhexanoyl-[acyl-carrier protein] + NADP+  (cytosol)
   Genes: WP_091473010.1 or WP_091474215.1

8. 3-hydroxyacyl-[acyl-carrier-protein] dehydratase (n-C6:0), EC 4.2.1.59
   (R)-3-Hydroxyhexanoyl-[acyl-carrier protein] => H2O + Trans-Hex-2-enoyl-[acyl-carrier protein]  (cytosol)

9. Enoyl-[acyl-carrier-protein] reductase (NADH) (n-C6:0), EC 2.3.1.-
   H+ + NADH + Trans-Hex-2-enoyl-[acyl-carrier protein] => Hexanoyl-ACP (n-C6:0ACP) + NAD+  (cytosol)
   Genes: WP_091476035.1

10. 3-oxoacyl-[acyl-carrier-protein] synthase (n-C8:0), EC 2.3.1.86
   H+ + Hexanoyl-ACP (n-C6:0ACP) + Malonyl-[acyl-carrier protein] => 3-Oxooctanoyl-[acyl-carrier protein] + Acyl carrier protein + CO2  (cytosol)

11. 3-oxoacyl-[acyl-carrier-protein] reductase (n-C8:0), EC 2.3.1.86
   3-Oxooctanoyl-[acyl-carrier protein] + H+ + NADPH <=> (R)-3-Hydroxyoctanoyl-[acyl-carrier protein] + NADP+  (cytosol)
   Genes: WP_091473010.1 or WP_091474215.1

12. 3-hydroxyacyl-[acyl-carrier-protein] dehydratase (n-C8:0), EC 4.2.1.59
   (R)-3-Hydroxyoctanoyl-[acyl-carrier protein] => H2O + Trans-Oct-2-enoyl-[acyl-carrier protein]  (cytosol)

13. Enoyl-[acyl-carrier-protein] reductase (NADH) (n-C8:0), EC 2.3.1.-
   H+ + NADH + Trans-Oct-2-enoyl-[acyl-carrier protein] => NAD+ + Octanoyl-ACP (n-C8:0ACP)  (cytosol)
   Genes: WP_091476035.1

14. 3-oxoacyl-[acyl-carrier-protein] synthase (n-C10:0), EC 2.3.1.86
   H+ + Malonyl-[acyl-carrier protein] + Octanoyl-ACP (n-C8:0ACP) => 3-Oxodecanoyl-[acyl-carrier protein] + Acyl carrier protein + CO2  (cytosol)

15. 3-oxoacyl-[acyl-carrier-protein] reductase (n-C10:0), EC 2.3.1.86
   3-Oxodecanoyl-[acyl-carrier protein] + H+ + NADPH <=> (R)-3-Hydroxydecanoyl-[acyl-carrier protein] + NADP+  (cytosol)
   Genes: WP_091473010.1 or WP_091474215.1

16. 3-hydroxyacyl-[acyl-carrier-protein] dehydratase (n-C10:0), EC 4.2.1.59
   (R)-3-Hydroxydecanoyl-[acyl-carrier protein] => H2O + Trans-Dec-2-enoyl-[acyl-carrier protein]  (cytosol)

17. Enoyl-[acyl-carrier-protein] reductase (NADH) (n-C10:0), EC 2.3.1.-
   H+ + NADH + Trans-Dec-2-enoyl-[acyl-carrier protein] => Decanoyl-ACP (n-C10:0ACP) + NAD+  (cytosol)
   Genes: WP_091476035.1

18. 3-oxoacyl-[acyl-carrier-protein] synthase (n-C12:0), EC 2.3.1.86
   Decanoyl-ACP (n-C10:0ACP) + H+ + Malonyl-[acyl-carrier protein] => 3-Oxododecanoyl-[acyl-carrier protein] + Acyl carrier protein + CO2  (cytosol)

19. 3-oxoacyl-[acyl-carrier-protein] reductase (n-C12:0), EC 2.3.1.86
   3-Oxododecanoyl-[acyl-carrier protein] + H+ + NADPH <=> (R)-3-Hydroxydodecanoyl-[acyl-carrier protein] + NADP+  (cytosol)
   Genes: WP_091473010.1 or WP_091474215.1

20. 3-hydroxyacyl-[acyl-carrier-protein] dehydratase (n-C12:0), EC 4.2.1.59
   (R)-3-Hydroxydodecanoyl-[acyl-carrier protein] => H2O + Trans-Dodec-2-enoyl-[acyl-carrier protein]  (cytosol)

21. Enoyl-[acyl-carrier-protein] reductase (NADH) (n-C12:0), EC 2.3.1.-
   H+ + NADH + Trans-Dodec-2-enoyl-[acyl-carrier protein] => Dodecanoyl-ACP (n-C12:0ACP) + NAD+  (cytosol)
   Genes: WP_091476035.1

22. Acyl-[acyl-carrier-protein] synthetase (n-C14:0), EC 6.2.1.20
   Acyl carrier protein + ATP + Tetradecanoate (n-C14:0) => AMP + Myristoyl-ACP (n-C14:0ACP) + Diphosphate  (cytosol)
   Genes: WP_091474356.1

23. Acyl-[acyl-carrier-protein] synthetase  (n-C14:1), EC 6.2.1.20
   Acyl carrier protein + ATP + Tetradecenoate (n-C14:1) => AMP + Diphosphate + Cis-tetradec-7-enoyl-[acyl-carrier protein] (n-C14:1)  (cytosol)
   Genes: WP_091474356.1

24. Acyl-[acyl-carrier-protein] synthetase  (n-C16:0), EC 6.2.1.20
   Acyl carrier protein + ATP + Hexadecanoate (n-C16:0) => AMP + Palmitoyl-ACP (n-C16:0ACP) + Diphosphate  (cytosol)
   Genes: WP_091474356.1

25. Acyl-[acyl-carrier-protein] synthetase  (n-C16:1)
   Acyl carrier protein + ATP + Hexadecenoate (n-C16:1) => AMP + Cis-hexadec-9-enoyl-[acyl-carrier protein] (n-C16:1) + Diphosphate  (cytosol)
   Genes: WP_091474356.1

26. Acyl-[acyl-carrier-protein] synthetase  (n-C18:1)
   Acyl carrier protein + ATP + Octadecenoate (n-C18:1) => AMP + Cis-octadec-11-enoyl-[acyl-carrier protein] (n-C18:1) + Diphosphate  (cytosol)
   Genes: WP_091474356.1

27. Acyl-[acyl-carrier-protein] synthetase  (n-C18:0), EC 6.2.1.20
   Acyl carrier protein + ATP + Octadecanoate (n-C18:0) => AMP + Octadecanoyl-ACP (n-C18:0ACP) + Diphosphate  (cytosol)
   Genes: WP_091474356.1

28. Acyl-[acyl-carrier-protein] synthetase  (n-C12:0), EC 6.2.1.
   Acyl carrier protein + ATP + Dodecanoate (n-C12:0) => AMP + Dodecanoyl-ACP (n-C12:0ACP) + Diphosphate  (cytosol)
   Genes: WP_091474356.1

29. D-alanine-D-alanine ligase (reversible), EC 6.3.2.4
   2 D-Alanine + ATP <=> ADP + D-Alanyl-D-alanine + H+ + Phosphate  (cytosol)
   Genes: WP_091472711.1 or WP_091475665.1

30. UDP-N-acetylmuramoyl-L-alanyl-D-glutamyl-meso-2,6-diaminopimeloyl-D-alanyl-D-alanine synthetase, EC 6.3.2.10
   D-Alanyl-D-alanine + ATP + UDP-N-acetylmuramoyl-L-alanyl-D-gamma-glutamyl-meso-2,6-diaminopimelate => ADP + H+ + Phosphate + UDP-N-acetylmuramoyl-L-alanyl-D-glutamyl-meso-2,6-diaminopimeloyl-D-alanyl-D-alanine  (cytosol)
   Genes: WP_091473713.1 or WP_091475486.1

31. Phospho-N-acetylmuramoyl-pentapeptide-transferase (meso-2,6-diaminopimelate), EC 2.7.8.13
   Undecaprenyl phosphate + UDP-N-acetylmuramoyl-L-alanyl-D-glutamyl-meso-2,6-diaminopimeloyl-D-alanyl-D-alanine => Undecaprenyl-diphospho-N-acetylmuramoyl-L-alanyl-D-glutamyl-meso-2,6-diaminopimeloyl-D-alanyl-D-alanine + UMP  (cytosol)
   Genes: WP_091472707.1

32. UDP-N-acetylglucosamine-N-acetylmuramyl-(pentapeptide)pyrophosphoryl-undecaprenol N-acetylglucosamine transferase, EC 2.4.1.227
   UDP-N-acetyl-D-glucosamine + Undecaprenyl-diphospho-N-acetylmuramoyl-L-alanyl-D-glutamyl-meso-2,6-diaminopimeloyl-D-alanyl-D-alanine => H+ + Undecaprenyl-diphospho-N-acetylmuramoyl-(N-acetylglucosamine)-L-ala-D-glu-meso-2,6-diaminopimeloyl-D-ala-D-ala + UDP  (cytosol)
   Genes: WP_091473245.1

33. Fatty-acid-CoA ligase (tetradecenoate transport via vectoral Co-A coupling)
   ATP [cytosol] + CoA [cytosol] + H+ [periplasm] + Tetradecenoate (n-C14:1) [periplasm] => AMP [cytosol] + H+ [cytosol] + Diphosphate [cytosol] + Tetradecenoyl-CoA (n-C14:1CoA) [cytosol]

34. Fatty-acid-CoA thioesterase (tetradecenoate)
   H2O + Tetradecenoyl-CoA (n-C14:1CoA) => CoA + H+ + Tetradecenoate (n-C14:1)  (cytosol)

35. Fatty-acid-CoA ligase (hexadecenoate transport via vectoral Co-A coupling)
   ATP [cytosol] + CoA [cytosol] + H+ [periplasm] + Hexadecenoate (n-C16:1) [periplasm] => AMP [cytosol] + H+ [cytosol] + Hexadecenoyl-CoA (n-C16:1CoA) [cytosol] + Diphosphate [cytosol]

36. Fatty-acid-CoA thioesterase (hexadecenoate)
   H2O + Hexadecenoyl-CoA (n-C16:1CoA) => CoA + H+ + Hexadecenoate (n-C16:1)  (cytosol)

37. Glucosamine-1-phosphate N-acetyltransferase, EC 2.3.1.157
   Acetyl-CoA + D-Glucosamine 1-phosphate => N-Acetyl-D-glucosamine 1-phosphate + CoA + H+  (cytosol)
   Genes: WP_091475191.1

38. UDP-N-acetylglucosamine diphosphorylase, EC 2.7.7.23
   N-Acetyl-D-glucosamine 1-phosphate + H+ + UTP => Diphosphate + UDP-N-acetyl-D-glucosamine  (cytosol)
   Genes: WP_091475191.1

39. UDP-N-acetylglucosamine 1-carboxyvinyltransferase, EC 2.5.1.7
   Phosphoenolpyruvate + UDP-N-acetyl-D-glucosamine => Phosphate + UDP-N-acetyl-3-O-(1-carboxyvinyl)-D-glucosamine  (cytosol)
   Genes: WP_091475422.1 or WP_091475463.1

40. UDP-N-acetylenolpyruvoylglucosamine reductase, EC 1.3.1.98
   H+ + NADPH + UDP-N-acetyl-3-O-(1-carboxyvinyl)-D-glucosamine => NADP+ + UDP-N-acetylmuramate  (cytosol)
   Genes: WP_091474754.1

41. UDP-N-acetylmuramoyl-L-alanine synthetase, EC 6.3.2.8
   L-Alanine + ATP + UDP-N-acetylmuramate => ADP + H+ + Phosphate + UDP-N-acetylmuramoyl-L-alanine  (cytosol)
   Genes: WP_091473859.1

42. UDP-N-acetylmuramoyl-L-alanyl-D-glutamate synthetase, EC 6.3.2.9
   ATP + D-Glutamate + UDP-N-acetylmuramoyl-L-alanine => ADP + H+ + Phosphate + UDP-N-acetylmuramoyl-L-alanyl-D-glutamate  (cytosol)
   Genes: WP_091472709.1

43. UDP-N-acetylmuramoyl-L-alanyl-D-glutamyl-meso-2,6-diaminopimelate synthetase, EC 6.3.2.13
   Meso-2,6-Diaminoheptanedioate + ATP + UDP-N-acetylmuramoyl-L-alanyl-D-glutamate => ADP + H+ + Phosphate + UDP-N-acetylmuramoyl-L-alanyl-D-gamma-glutamyl-meso-2,6-diaminopimelate  (cytosol)
   Genes: WP_091474406.1 or WP_091475051.1

44. UTP-glucose-1-phosphate uridylyltransferase (irreversible), EC 2.7.7.9
   D-Glucose 1-phosphate + H+ + UTP => Diphosphate + UDPglucose  (cytosol)
   Genes: WP_091475050.1

45. UDPglucose 6-dehydrogenase, EC 1.1.1.22
   H2O + 2 NAD+ + UDPglucose => 3 H+ + 2 NADH + UDP-D-glucuronate  (cytosol)
   Genes: WP_091472515.1

46. Glutamine-fructose-6-phosphate transaminase, EC 2.6.1.16
   D-Fructose 6-phosphate + L-Glutamine => D-Glucosamine 6-phosphate + L-Glutamate  (cytosol)
   Genes: WP_091474638.1

47. Phosphoglucosamine mutase, EC 5.4.2.10
   D-Glucosamine 1-phosphate <=> D-Glucosamine 6-phosphate  (cytosol)
   Genes: WP_091474636.1

48. Glutamate racemase, EC 5.1.1.3
   D-Glutamate <=> L-Glutamate  (cytosol)
   Genes: WP_091473092.1

49. Myo-inositol 1-phosphatase, EC 3.1.3.25
   H2O + 1D-myo-Inositol 1-phosphate => Myo-Inositol + Phosphate  (cytosol)
   Genes: WP_091472636.1

50. Murein polymerizing transglycosylase
   2 Undecaprenyl-diphospho-N-acetylmuramoyl-(N-acetylglucosamine)-L-ala-D-glu-meso-2,6-diaminopimeloyl-D-ala-D-ala => 2 H+ + Two linked disacharide pentapeptide murein units (uncrosslinked, middle of chain) + 2 Undecaprenyl diphosphate  (extracellular space)
   Genes: WP_091473288.1

51. Murein crosslinking transpeptidase 1A:(A2pm->D-ala) (periplasm)
   Two linked disacharide pentapeptide murein units (uncrosslinked, middle of chain) => D-Alanine + Two disacharide linked murein units, pentapeptide crosslinked tetrapeptide (A2pm->D-ala) (middle of chain)  (extracellular space)
   Genes: WP_091473288.1

52. Murein crosslinking transpeptidase 1B:(A2pm->A2pm) (periplasm)
   Two linked disacharide pentapeptide murein units (uncrosslinked, middle of chain) => D-Alanyl-D-alanine + Two disacharide linked murein units, pentapeptide corsslinked tripeptide (A2pm->A2pm) (middle of chain)  (extracellular space)
   Genes: WP_091473288.1

53. Murein polymerizing transglycosylase 2 (three linked units)
   Two linked disacharide pentapeptide murein units (uncrosslinked, middle of chain) + Undecaprenyl-diphospho-N-acetylmuramoyl-(N-acetylglucosamine)-L-ala-D-glu-meso-2,6-diaminopimeloyl-D-ala-D-ala => H+ + Three linked disacharide pentapeptide murein units (uncrosslinked, middle of chain) + Undecaprenyl diphosphate  (extracellular space)
   Genes: WP_091473288.1

54. Murein crosslinking transpeptidase 1A:(A2pm->D-ala) (periplasm)
   Three linked disacharide pentapeptide murein units (uncrosslinked, middle of chain) => 2 D-Alanine + Three disacharide linked murein units (pentapeptide crosslinked tetrapeptide (A2pm->D-ala) tetrapeptide corsslinked tetrapeptide (A2pm->D-ala)) (middle of chain)  (extracellular space)
   Genes: WP_091473288.1

55. Undecaprenyl-diphosphatase (periplasm)
   H2O + Undecaprenyl diphosphate => H+ + Phosphate + Undecaprenyl phosphate  (extracellular space)
   Genes: WP_091474987.1

56. Undecaprenyl-diphosphatase
   H2O + Undecaprenyl diphosphate => H+ + Phosphate + Undecaprenyl phosphate  (cytosol)
   Genes: WP_091474987.1

Genes: WP_091473010.1, WP_091474215.1, WP_091474356.1, WP_091472711.1, WP_091475665.1, WP_091476035.1, WP_091475191.1, WP_091475050.1, WP_091474638.1, WP_091473092.1, WP_091473288.1, WP_091472636.1, WP_091472707.1, WP_091474636.1, WP_091474406.1, WP_091475051.1, WP_091475422.1, WP_091475463.1, WP_091473245.1, WP_091472709.1, WP_091473859.1, WP_091474754.1, WP_091474987.1, WP_091472515.1, WP_091473713.1, WP_091475486.1